Thiamine metabolism - Desulfovibrio mangrovi
KEGG pathway psyf00730
Organism: Desulfovibrio mangrovi (Prokaryotes > Bacteria > Thermodesulfobacteriota > Desulfovibrio)
Genes are placed on KEGG's reference pathway by orthology. The organism may not use every step.
Only part of this genome's gene assignments is listed here.
Class: Metabolism > Metabolism of cofactors and vitamins

Thiamine salvage pathway, HMP/HET => TMP (module M00899, complete in this genome):
1) 5-(2-Hydroxyethyl)-4-methylthiazole => 4-Methyl-5-(2-phosphooxyethyl)thiazole. ATP + 5-(2-Hydroxyethyl)-4-methylthiazole <=> ADP + 4-Methyl-5-(2-phosphooxyethyl)thiazole (R04448, EC 2.7.1.50). Catalysed by hydroxyethylthiazole kinase: thiM (N1030_07910).
2) New starting compound: 4-Amino-5-hydroxymethyl-2-methylpyrimidine => 4-Amino-2-methyl-5-(phosphooxymethyl)pyrimidine. ATP + 4-Amino-5-hydroxymethyl-2-methylpyrimidine <=> ADP + 4-Amino-2-methyl-5-(phosphooxymethyl)pyrimidine (R03471, EC 2.7.1.49). Catalysed by hydroxymethylpyrimidine/phosphomethylpyrimidine kinase: thiD (N1030_08720).
3) 4-Amino-2-methyl-5-(phosphooxymethyl)pyrimidine => 4-Amino-5-hydroxymethyl-2-methylpyrimidine diphosphate. ATP + 4-Amino-2-methyl-5-(phosphooxymethyl)pyrimidine <=> ADP + 4-Amino-5-hydroxymethyl-2-methylpyrimidine diphosphate (R04509, EC 2.7.4.7). Catalysed by hydroxymethylpyrimidine/phosphomethylpyrimidine kinase: thiD.
4) 4-Amino-5-hydroxymethyl-2-methylpyrimidine diphosphate + 4-Methyl-5-(2-phosphooxyethyl)thiazole => Thiamin monophosphate. 4-Amino-5-hydroxymethyl-2-methylpyrimidine diphosphate + 4-Methyl-5-(2-phosphooxyethyl)thiazole <=> Diphosphate + Thiamin monophosphate (R03223, EC 2.5.1.3). Catalysed by thiamine-phosphate pyrophosphorylase: thiE (N1030_02270), thiE (N1030_07905).

Thiamine biosynthesis, prokaryotes, AIR (+ DXP/tyrosine) => TMP/TPP (module M00127, partly present):
1) Sulfur-carrier protein => Adenylyl-[sulfur-carrier protein]. Sulfur-carrier protein + ATP <=> Adenylyl-[sulfur-carrier protein] + Diphosphate (R07459, EC 2.7.7.73). Catalysed by sulfur carrier protein ThiS adenylyltransferase: thiF (N1030_02265), N1030_02910.
2) Adenylyl-[sulfur-carrier protein] => Thiocarboxy-[sulfur-carrier protein]. Reaction R07461.
3) New starting compound: L-Tyrosine => Iminoglycine. L-Tyrosine + S-Adenosyl-L-methionine + Reduced acceptor <=> Iminoglycine + 4-Cresol + 5'-Deoxyadenosine + L-Methionine + Acceptor (R10246, EC 4.1.99.19). Catalysed by 2-iminoacetate synthase: thiH (N1030_02260), hydG (N1030_08265), hydG (N1030_15400).
4) 1-Deoxy-D-xylulose 5-phosphate + Iminoglycine + Thiocarboxy-[sulfur-carrier protein] => 2-[(2R,5Z)-2-Carboxy-4-methylthiazol-5(2H)-ylidene]ethyl phosphate. 1-Deoxy-D-xylulose 5-phosphate + Iminoglycine + Thiocarboxy-[sulfur-carrier protein] <=> 2-[(2R,5Z)-2-Carboxy-4-methylthiazol-5(2H)-ylidene]ethyl phosphate + Sulfur-carrier protein + 2 H2O (R10247, EC 2.8.1.10). Catalysed by thiazole synthase: N1030_02255.
5) 2-[(2R,5Z)-2-Carboxy-4-methylthiazol-5(2H)-ylidene]ethyl phosphate => 2-(2-Carboxy-4-methylthiazol-5-yl)ethyl phosphate. Reaction R09977.
6) New starting compound: Aminoimidazole ribotide => 4-Amino-2-methyl-5-(phosphooxymethyl)pyrimidine. Aminoimidazole ribotide + S-Adenosyl-L-methionine <=> 4-Amino-2-methyl-5-(phosphooxymethyl)pyrimidine + 5'-Deoxyadenosine + L-Methionine + Formate + CO (R03472, EC 4.1.99.17). Catalysed by phosphomethylpyrimidine synthase: thiC (N1030_06235).
7) 4-Amino-2-methyl-5-(phosphooxymethyl)pyrimidine => 4-Amino-5-hydroxymethyl-2-methylpyrimidine diphosphate. Reaction R04509 (thiD), as in step 3 of module M00899.
8) 4-Amino-5-hydroxymethyl-2-methylpyrimidine diphosphate + 2-(2-Carboxy-4-methylthiazol-5-yl)ethyl phosphate => Thiamin monophosphate. 4-Amino-5-hydroxymethyl-2-methylpyrimidine diphosphate + 2-(2-Carboxy-4-methylthiazol-5-yl)ethyl phosphate <=> Thiamin monophosphate + Diphosphate + CO2 (R10712, EC 2.5.1.3). Catalysed by thiamine-phosphate pyrophosphorylase: thiE.
9) Thiamin monophosphate => Thiamin diphosphate. ATP + Thiamin monophosphate <=> ADP + Thiamin diphosphate (R00617, EC 2.7.4.16). Catalysed by thiamine-monophosphate kinase: thiL (N1030_12505).

Further reactions:
Thiamin monophosphate => Thiamine. Thiamin monophosphate + H2O <=> Thiamine + Orthophosphate (R02135, EC 3.1.3.1, 3.1.3.100). Catalysed by alkaline phosphatase: N1030_06190, N1030_10480; ribosome biogenesis GTPase / thiamine phosphate phosphatase: rsgA (N1030_13895), rsgA (N1030_16990).
Thiamin diphosphate => Thiamin monophosphate. Thiamin diphosphate + H2O <=> Thiamin monophosphate + Orthophosphate (R00615, EC 3.6.1.-). Catalysed by ribosome biogenesis GTPase / thiamine phosphate phosphatase: rsgA.
Thiamin diphosphate => Thiamin triphosphate. Thiamin diphosphate + ADP <=> Thiamin triphosphate + AMP (R11319, EC 2.7.4.3). Catalysed by adenylate kinase: N1030_05090.
D-Glyceraldehyde 3-phosphate + Pyruvate => 1-Deoxy-D-xylulose 5-phosphate. Pyruvate + D-Glyceraldehyde 3-phosphate <=> 1-Deoxy-D-xylulose 5-phosphate + CO2 (R05636, EC 2.2.1.7). Catalysed by 1-deoxy-D-xylulose-5-phosphate synthase: dxs (N1030_06630).
[Enzyme]-cysteine + L-Cysteine => [Enzyme]-S-sulfanylcysteine. [Enzyme]-cysteine + L-Cysteine <=> [Enzyme]-S-sulfanylcysteine + L-Alanine (R07460, EC 2.8.1.7). Catalysed by cysteine desulfurase: nifS (N1030_09830).

Modules complete in this genome:
Thiamine salvage pathway, HMP/HET => TMP (M00899)
